Purine metabolism - Leptopilina heterotoma
KEGG pathway lht00230
Organism: Leptopilina heterotoma (Eukaryotes > Animals > Insects > Hymenoptera)
Derived from the reference map by orthology, which does not show that the pathway is active here.
Only part of this genome's gene assignments is listed here.
Class: Metabolism > Nucleotide metabolism

[De novo purine biosynthesis, PRPP + glutamine => IMP (module M00048, complete in this genome)]
Step 1: 5-Phospho-alpha-D-ribose 1-diphosphate + L-Glutamine => 5-Phosphoribosylamine. 5-Phosphoribosylamine + Diphosphate + L-Glutamate <=> L-Glutamine + 5-Phospho-alpha-D-ribose 1-diphosphate + H2O (R01072, EC 2.4.2.14). Catalysed by amidophosphoribosyltransferase: 122509807.
Step 2: 5-Phosphoribosylamine => 5'-Phosphoribosylglycinamide. ATP + 5-Phosphoribosylamine + Glycine <=> ADP + Orthophosphate + 5'-Phosphoribosylglycinamide (R04144, EC 6.3.4.13). Catalysed by phosphoribosylamine--glycine ligase / phosphoribosylglycinamide formyltransferase / phosphoribosylformylglycinamidine cyclo-ligase: Gart (122512570).
Step 3: 5'-Phosphoribosylglycinamide => 5'-Phosphoribosyl-N-formylglycinamide. 10-Formyltetrahydrofolate + 5'-Phosphoribosylglycinamide <=> Tetrahydrofolate + 5'-Phosphoribosyl-N-formylglycinamide (R04325, EC 2.1.2.2). Catalysed by phosphoribosylamine--glycine ligase / phosphoribosylglycinamide formyltransferase / phosphoribosylformylglycinamidine cyclo-ligase: Gart.
Step 4: 5'-Phosphoribosyl-N-formylglycinamide => 2-(Formamido)-N1-(5'-phosphoribosyl)acetamidine. ATP + 5'-Phosphoribosyl-N-formylglycinamide + L-Glutamine + H2O <=> ADP + Orthophosphate + 2-(Formamido)-N1-(5'-phosphoribosyl)acetamidine + L-Glutamate (R04463, EC 6.3.5.3). Catalysed by phosphoribosylformylglycinamidine synthase: Pfas (122502623).
Step 5: 2-(Formamido)-N1-(5'-phosphoribosyl)acetamidine => Aminoimidazole ribotide. ATP + 2-(Formamido)-N1-(5'-phosphoribosyl)acetamidine <=> ADP + Orthophosphate + Aminoimidazole ribotide (R04208, EC 6.3.3.1). Catalysed by phosphoribosylamine--glycine ligase / phosphoribosylglycinamide formyltransferase / phosphoribosylformylglycinamidine cyclo-ligase: Gart.
Step 6: Aminoimidazole ribotide => 5-Carboxyamino-1-(5-phospho-D-ribosyl)imidazole. Reaction R07404.
Step 7: 5-Carboxyamino-1-(5-phospho-D-ribosyl)imidazole <=> 1-(5-Phospho-D-ribosyl)-5-amino-4-imidazolecarboxylate. Reaction R07405.
- Alternative to steps 6-7: Aminoimidazole ribotide <=> 1-(5-Phospho-D-ribosyl)-5-amino-4-imidazolecarboxylate. 1-(5-Phospho-D-ribosyl)-5-amino-4-imidazolecarboxylate <=> Aminoimidazole ribotide + CO2 (R04209, EC 4.1.1.21). Catalysed by phosphoribosylaminoimidazole carboxylase / phosphoribosylaminoimidazole-succinocarboxamide synthase: 122509806, 122509809.
Step 8: 1-(5-Phospho-D-ribosyl)-5-amino-4-imidazolecarboxylate <=> 1-(5'-Phosphoribosyl)-5-amino-4-(N-succinocarboxamide)-imidazole. ATP + 1-(5-Phospho-D-ribosyl)-5-amino-4-imidazolecarboxylate + L-Aspartate <=> ADP + Orthophosphate + 1-(5'-Phosphoribosyl)-5-amino-4-(N-succinocarboxamide)-imidazole (R04591, EC 6.3.2.6). Catalysed by phosphoribosylaminoimidazole carboxylase / phosphoribosylaminoimidazole-succinocarboxamide synthase: 122509806, 122509809.
Step 9: 1-(5'-Phosphoribosyl)-5-amino-4-(N-succinocarboxamide)-imidazole <=> 1-(5'-Phosphoribosyl)-5-amino-4-imidazolecarboxamide. 1-(5'-Phosphoribosyl)-5-amino-4-(N-succinocarboxamide)-imidazole <=> Fumarate + 1-(5'-Phosphoribosyl)-5-amino-4-imidazolecarboxamide (R04559, EC 4.3.2.2). Catalysed by adenylosuccinate lyase: Adsl (122504586).
Step 10: 1-(5'-Phosphoribosyl)-5-amino-4-imidazolecarboxamide => 1-(5'-Phosphoribosyl)-5-formamido-4-imidazolecarboxamide. 10-Formyltetrahydrofolate + 1-(5'-Phosphoribosyl)-5-amino-4-imidazolecarboxamide <=> Tetrahydrofolate + 1-(5'-Phosphoribosyl)-5-formamido-4-imidazolecarboxamide (R04560, EC 2.1.2.3). Catalysed by phosphoribosylaminoimidazolecarboxamide formyltransferase / IMP cyclohydrolase: 122500216.
Step 11: 1-(5'-Phosphoribosyl)-5-formamido-4-imidazolecarboxamide <=> IMP. IMP + H2O <=> 1-(5'-Phosphoribosyl)-5-formamido-4-imidazolecarboxamide (R01127, EC 3.5.4.10). Catalysed by phosphoribosylaminoimidazolecarboxamide formyltransferase / IMP cyclohydrolase: 122500216.

[Adenine ribonucleotide degradation, AMP => Urate (module M00958, complete in this genome)]
Step 1: AMP => IMP. AMP + H2O <=> IMP + Ammonia (R00181, EC 3.5.4.6). Catalysed by AMP deaminase: AMPdeam (122507864).
Step 2: IMP => Inosine. IMP + H2O <=> Inosine + Orthophosphate (R01126, EC 3.1.3.5). Catalysed by 5'-nucleotidase: Nt5b (122502338); 5'-nucleotidase: 122511480.
Step 3: From the substrate of step 1: AMP => Adenosine. AMP + H2O <=> Adenosine + Orthophosphate (R00183, EC 3.1.3.5). Catalysed by 5'-nucleotidase: Nt5b; 5'-nucleotidase: 122511480.
Step 4: Adenosine => Inosine. Adenosine + H2O <=> Inosine + Ammonia (R01560, EC 3.5.4.4). Catalysed by adenosine deaminase: 122500629; adenosine deaminase CECR1: 122500584, 122500627, 122500631, 122500633.
Step 5: Inosine <=> Hypoxanthine. Inosine + Orthophosphate <=> Hypoxanthine + alpha-D-Ribose 1-phosphate (R01863, EC 2.4.2.1). Catalysed by purine-nucleoside phosphorylase: 122509896.
Step 6: Hypoxanthine => Xanthine. Hypoxanthine + NAD+ + H2O <=> Xanthine + NADH + H+ (R01768, EC 1.17.1.4). Catalysed by xanthine dehydrogenase/oxidase: ry (122503315). Alternatively: Hypoxanthine + Oxygen + H2O <=> Xanthine + Hydrogen peroxide (R01769, EC 1.17.3.2). Catalysed by xanthine dehydrogenase/oxidase: ry.
Step 7: Xanthine => Urate. Xanthine + NAD+ + H2O <=> Urate + NADH + H+ (R02103, EC 1.17.1.4). Catalysed by xanthine dehydrogenase/oxidase: ry. Alternatively: Xanthine + H2O + Oxygen <=> Urate + Hydrogen peroxide (R02107, EC 1.17.3.2). Catalysed by xanthine dehydrogenase/oxidase: ry.

[Adenine ribonucleotide biosynthesis, IMP => ADP,ATP (module M00049, complete in this genome)]
Step 1: IMP => N6-(1,2-Dicarboxyethyl)-AMP. GTP + IMP + L-Aspartate <=> GDP + Orthophosphate + N6-(1,2-Dicarboxyethyl)-AMP (R01135, EC 6.3.4.4). Catalysed by adenylosuccinate synthase: Adss (122504428).
Step 2: N6-(1,2-Dicarboxyethyl)-AMP => AMP. N6-(1,2-Dicarboxyethyl)-AMP <=> Fumarate + AMP (R01083, EC 4.3.2.2). Catalysed by adenylosuccinate lyase: Adsl.
Step 3: AMP <=> ADP. ATP + AMP <=> 2 ADP (R00127, EC 2.7.4.3). Catalysed by adenylate kinase: Ak1 (122509454), Ak2 (122509907); adenylate kinase: Ak6 (122511119). Alternatively: Nucleoside triphosphate + AMP <=> NDP + ADP (R00333, EC 2.7.4.10). Catalysed by nucleoside-triphosphate--adenylate kinase: Ak3 (122506035).
Step 4: ADP <=> ATP. ATP + NDP <=> ADP + Nucleoside triphosphate (R00331, EC 2.7.4.6). Catalysed by nucleoside-diphosphate kinase: nmdyn-D7 (122497938), 122500383, 122500385, nmdyn-D6 (122506974).

[Guanine ribonucleotide biosynthesis, IMP => GDP,GTP (module M00050, complete in this genome)]
Step 1: IMP => Xanthosine 5'-phosphate. IMP + NAD+ + H2O <=> Xanthosine 5'-phosphate + NADH + H+ (R01130, EC 1.1.1.205). Catalysed by IMP dehydrogenase: ras (122506856).
Step 2: Xanthosine 5'-phosphate => GMP. ATP + Xanthosine 5'-phosphate + Ammonia <=> AMP + Diphosphate + GMP (R01230, EC 6.3.5.2). Catalysed by GMP synthase (glutamine-hydrolysing): bur (122500573). Alternatively: ATP + Xanthosine 5'-phosphate + L-Glutamine + H2O <=> AMP + Diphosphate + GMP + L-Glutamate (R01231, EC 6.3.5.2). Catalysed by GMP synthase (glutamine-hydrolysing): bur.
Step 3: GMP <=> GDP. ATP + GMP <=> ADP + GDP (R00332, EC 2.7.4.8). Catalysed by guanylate kinase: 122506854.
Step 4: GDP <=> GTP. ATP + GDP <=> ADP + GTP (R00330, EC 2.7.4.6). Catalysed by nucleoside-diphosphate kinase: nmdyn-D7, 122500383, 122500385, nmdyn-D6.

[Guanine ribonucleotide degradation, GMP => Urate (module M00959, complete in this genome)]
Step 1: GMP => Guanosine. GMP + H2O <=> Guanosine + Orthophosphate (R01227, EC 3.1.3.5). Catalysed by 5'-nucleotidase: Nt5b; 5'-nucleotidase: 122511480.
Step 2: Guanosine <=> Guanine. Guanosine + Orthophosphate <=> Guanine + alpha-D-Ribose 1-phosphate (R02147, EC 2.4.2.1). Catalysed by purine-nucleoside phosphorylase: 122509896.
Step 3: Guanine => Xanthine. Guanine + H2O <=> Xanthine + Ammonia (R01676, EC 3.5.4.3). Catalysed by guanine deaminase: DhpD (122511730).
Step 4: Xanthine => Urate. Reaction R02103 (ry), as in step 7 of module M00958. Alternatively: Reaction R02107 (ry), as in step 7 of module M00958.

[Deoxyribonucleotide biosynthesis, ADP/GDP/CDP/UDP => dATP/dGTP/dCTP/dUTP (module M00053, complete in this genome)]
Step 1: ADP => dADP. dADP + Thioredoxin disulfide + H2O <=> Thioredoxin + ADP (R02017, EC 1.17.4.1). Catalysed by ribonucleoside-diphosphate reductase subunit M1: RnrL (122499854); ribonucleoside-diphosphate reductase subunit M2: RnrS (122506004).
Step 2: dADP <=> dATP. ATP + dADP <=> ADP + dATP (R01137, EC 2.7.4.6). Catalysed by nucleoside-diphosphate kinase: nmdyn-D7, 122500383, 122500385, nmdyn-D6.
Step 3: New starting compound: GDP => dGDP. dGDP + Thioredoxin disulfide + H2O <=> GDP + Thioredoxin (R02019, EC 1.17.4.1). Catalysed by ribonucleoside-diphosphate reductase subunit M1: RnrL; ribonucleoside-diphosphate reductase subunit M2: RnrS.
Step 4: dGDP <=> dGTP. ATP + dGDP <=> ADP + dGTP (R01857, EC 2.7.4.6). Catalysed by nucleoside-diphosphate kinase: nmdyn-D7, 122500383, 122500385, nmdyn-D6.
Step 5: New starting compound: CDP => dCDP. dCDP + Thioredoxin disulfide + H2O <=> Thioredoxin + CDP (R02024, EC 1.17.4.1). Catalysed by ribonucleoside-diphosphate reductase subunit M1: RnrL; ribonucleoside-diphosphate reductase subunit M2: RnrS.
Step 6: dCDP => dCTP. ATP + dCDP <=> ADP + dCTP (R02326, EC 2.7.4.6). Catalysed by nucleoside-diphosphate kinase: nmdyn-D7, 122500383, 122500385, nmdyn-D6.
Step 7: New starting compound: UDP => dUDP. dUDP + Thioredoxin disulfide + H2O <=> Thioredoxin + UDP (R02018, EC 1.17.4.1). Catalysed by ribonucleoside-diphosphate reductase subunit M1: RnrL; ribonucleoside-diphosphate reductase subunit M2: RnrS.
Step 8: dUDP => dUTP. ATP + dUDP <=> ADP + dUTP (R02331, EC 2.7.4.6). Catalysed by nucleoside-diphosphate kinase: nmdyn-D7, 122500383, 122500385, nmdyn-D6.

[Purine degradation, xanthine => urea (module M00546, partly present)]
Step 1: Xanthine => Urate. Reaction R02103 (ry), as in step 7 of module M00958. Alternatively: Reaction R02107 (ry), as in step 7 of module M00958.
Step 2: Urate => 5-Hydroxyisourate. Urate + Oxygen + H2O <=> 5-Hydroxyisourate + Hydrogen peroxide (R02106, EC 1.7.3.3). Catalysed by urate oxidase: 122512438.
Step 3: 5-Hydroxyisourate => 5-Hydroxy-2-oxo-4-ureido-2,5-dihydro-1H-imidazole-5-carboxylate. 5-Hydroxyisourate + H2O <=> 5-Hydroxy-2-oxo-4-ureido-2,5-dihydro-1H-imidazole-5-carboxylate (R06601, EC 3.5.2.17). Catalysed by 5-hydroxyisourate hydrolase: 122497954.
Step 4: 5-Hydroxy-2-oxo-4-ureido-2,5-dihydro-1H-imidazole-5-carboxylate => (S)-Allantoin. 5-Hydroxy-2-oxo-4-ureido-2,5-dihydro-1H-imidazole-5-carboxylate <=> (S)-Allantoin + CO2 (R06604, EC 4.1.1.97). Catalysed by 2-oxo-4-hydroxy-4-carboxy-5-ureidoimidazoline decarboxylase: 122508639.
Step 5: (S)-Allantoin <=> Allantoate. (S)-Allantoin + H2O <=> Allantoate (R02425, EC 3.5.2.5). Catalysed by allantoinase: 122500739.
Step 6: Allantoate <=> Urea. Reaction R02422.

[Further reactions]
- D-Ribose 5-phosphate => 5-Phospho-alpha-D-ribose 1-diphosphate. ATP + D-Ribose 5-phosphate <=> AMP + 5-Phospho-alpha-D-ribose 1-diphosphate (R01049, EC 2.7.6.1). Catalysed by ribose-phosphate pyrophosphokinase: Prps (122499287).
- 1-(5'-Phosphoribosyl)-5-amino-4-imidazolecarboxamide <=> 5-Amino-4-imidazolecarboxyamide. 1-(5'-Phosphoribosyl)-5-amino-4-imidazolecarboxamide + Diphosphate <=> 5-Amino-4-imidazolecarboxyamide + 5-Phospho-alpha-D-ribose 1-diphosphate (R04378, EC 2.4.2.7). Catalysed by adenine phosphoribosyltransferase: Aprt (122501151).
- Adenine <=> Deoxyadenosine. Deoxyadenosine + Orthophosphate <=> Adenine + 2-Deoxy-D-ribose 1-phosphate (R02557, EC 2.4.2.1). Catalysed by purine-nucleoside phosphorylase: 122509896.
- Deoxyadenosine => dAMP. ATP + Deoxyadenosine <=> ADP + dAMP (R02089, EC 2.7.1.145). Catalysed by deoxynucleoside kinase: dnk (122513012).
- dAMP <=> dADP. ATP + dAMP <=> ADP + dADP (R01547, EC 2.7.4.3). Catalysed by adenylate kinase: Ak1, Ak2; adenylate kinase: Ak6.
- dAMP <=> Deoxyadenosine. dAMP + H2O <=> Deoxyadenosine + Orthophosphate (R02088, EC 3.1.3.5, 3.1.3.89). Catalysed by 5'-nucleotidase: Nt5b; 5'-deoxynucleotidase: 122510414; 5'-nucleotidase: 122511480.
- Deoxyadenosine => Deoxyinosine. Deoxyadenosine + H2O <=> Deoxyinosine + Ammonia (R02556, EC 3.5.4.4). Catalysed by adenosine deaminase: 122500629; adenosine deaminase CECR1: 122500584, 122500627, 122500631, 122500633.
- Deoxyinosine <=> Hypoxanthine. Deoxyinosine + Orthophosphate <=> Hypoxanthine + 2-Deoxy-D-ribose 1-phosphate (R02748, EC 2.4.2.1). Catalysed by purine-nucleoside phosphorylase: 122509896.
- Adenine => 8-Hydroxyadenine. Adenine + NAD+ + H2O <=> 8-Hydroxyadenine + NADH + H+ (R12987, EC 1.17.1.4). Catalysed by xanthine dehydrogenase/oxidase: ry.
- 8-Hydroxyadenine => 2,8-Dihydroxyadenine. 8-Hydroxyadenine + NAD+ + H2O <=> 2,8-Dihydroxyadenine + NADH + H+ (R12988, EC 1.17.1.4). Catalysed by xanthine dehydrogenase/oxidase: ry.
- 8-Hydroxyadenine => 2,8-Dihydroxyadenine. 8-Hydroxyadenine + H2O + Oxygen <=> 2,8-Dihydroxyadenine + Hydrogen peroxide (R12990, EC 1.17.3.2). Catalysed by xanthine dehydrogenase/oxidase: ry.
- Adenine => 8-Hydroxyadenine. Adenine + H2O + Oxygen <=> 8-Hydroxyadenine + Hydrogen peroxide (R12989, EC 1.17.3.2). Catalysed by xanthine dehydrogenase/oxidase: ry.
- AMP <=> Adenine. AMP + Diphosphate <=> Adenine + 5-Phospho-alpha-D-ribose 1-diphosphate (R00190, EC 2.4.2.7). Catalysed by adenine phosphoribosyltransferase: Aprt.
- Adenosine <=> AMP. ATP + Adenosine <=> ADP + AMP (R00185, EC 2.7.1.20). Catalysed by adenosine kinase: 122505610, Adk2 (122512606).
- Adenosine <=> Adenine. Adenosine + Orthophosphate <=> Adenine + alpha-D-Ribose 1-phosphate (R01561, EC 2.4.2.1). Catalysed by purine-nucleoside phosphorylase: 122509896.
- Xanthosine 5'-phosphate => Xanthosine. Xanthosine 5'-phosphate + H2O <=> Xanthosine + Orthophosphate (R02719, EC 3.1.3.5). Catalysed by 5'-nucleotidase: Nt5b; 5'-nucleotidase: 122511480.
- Xanthosine <=> Xanthine. Xanthosine + Orthophosphate <=> Xanthine + alpha-D-Ribose 1-phosphate (R02297, EC 2.4.2.1). Catalysed by purine-nucleoside phosphorylase: 122509896.
- P1,P4-Bis(5'-adenosyl)tetraphosphate => ATP. P1,P4-Bis(5'-adenosyl)tetraphosphate + H2O <=> ATP + AMP (R00184, EC 3.6.1.17). Catalysed by bis(5'-nucleosidyl)-tetraphosphatase: Apf (122497909).
- ATP => ADP. ATP + H2O <=> ADP + Orthophosphate (R00086, EC 3.6.1.15). Catalysed by nucleoside-triphosphatase: 122507913.
- ATP => 3',5'-Cyclic AMP. ATP <=> 3',5'-Cyclic AMP + Diphosphate (R00089, EC 4.6.1.1). Catalysed by adenylate cyclase 2: Adcy2 (122511655); adenylate cyclase 3: Ac3 (122501075); adenylate cyclase 10: 122502991.
- 3',5'-Cyclic AMP => AMP. 3',5'-Cyclic AMP + H2O <=> AMP (R00191, EC 3.1.4.17, 3.1.4.53). Catalysed by cAMP-specific phosphodiesterase 4: dnc (122499040); cGMP-dependent 3',5'-cyclic phosphodiesterase: 122507335; high affinity cAMP-specific and IBMX-insensitive 3',5'-cyclic phosphodiesterase 8: Pde8 (122512141).
- GMP => IMP. IMP + Ammonia + NADP+ <=> GMP + NADPH + H+ (R01134, EC 1.7.1.7). Catalysed by GMP reductase: 122498735, 122501462.
- GDP => GMP. GDP + H2O <=> GMP + Orthophosphate (R00328, EC 3.6.1.6). Catalysed by ectonucleoside triphosphate diphosphohydrolase 5/6: 122501023, 122501040, 122501042; soluble calcium-activated nucleotidase 1: 122500210.
- dGTP => dGMP. dGTP + H2O <=> dGMP + Diphosphate (R01855, EC 3.6.1.-). Catalysed by XTP/dITP diphosphohydrolase: 122498199.
- dGMP <=> Deoxyguanosine. dGMP + H2O <=> Deoxyguanosine + Orthophosphate (R01968, EC 3.1.3.5, 3.1.3.89). Catalysed by 5'-nucleotidase: Nt5b; 5'-deoxynucleotidase: 122510414; 5'-nucleotidase: 122511480.
- Deoxyguanosine <=> dGMP. ATP + Deoxyguanosine <=> ADP + dGMP (R01967, EC 2.7.1.145). Catalysed by deoxynucleoside kinase: dnk.
- dGMP <=> dGDP. ATP + dGMP <=> ADP + dGDP (R02090, EC 2.7.4.8). Catalysed by guanylate kinase: 122506854.
- N6-Succino-2-amino-2'-deoxyadenylate => dZMP. N6-Succino-2-amino-2'-deoxyadenylate <=> dZMP + Fumarate (R12851, EC 4.3.2.2). Catalysed by adenylosuccinate lyase: Adsl.
- dZMP => dZDP. dZMP + ATP <=> dZDP + ADP (R12852, EC 2.7.4.8). Catalysed by guanylate kinase: 122506854.
- dZDP => dZTP. dZDP + ATP <=> dZTP + ADP (R12853, EC 2.7.4.6). Catalysed by nucleoside-diphosphate kinase: nmdyn-D7, 122500383, 122500385, nmdyn-D6.
- Deoxyguanosine <=> Guanine. Deoxyguanosine + Orthophosphate <=> Guanine + 2-Deoxy-D-ribose 1-phosphate (R01969, EC 2.4.2.1). Catalysed by purine-nucleoside phosphorylase: 122509896.
- Guanosine 3'-diphosphate 5'-triphosphate <=> Guanosine 3',5'-bis(diphosphate). Guanosine 3'-diphosphate 5'-triphosphate + H2O <=> Guanosine 3',5'-bis(diphosphate) + Orthophosphate (R03409, EC 3.6.1.11). Catalysed by exopolyphosphatase: pn (122504379).
- GTP => 3',5'-Cyclic GMP. GTP <=> 3',5'-Cyclic GMP + Diphosphate (R00434, EC 4.6.1.1, 4.6.1.2). Catalysed by guanylate cyclase, other: Gyc88E (122499748), 122503611, 122506473; adenylate cyclase 2: Adcy2; adenylate cyclase 3: Ac3; adenylate cyclase 10: 122502991; guanylate cyclase soluble subunit alpha: Gycalpha99B (122507642); guanylate cyclase soluble subunit beta: Gycbeta100B (122505973); guanylate cyclase 2F: 122508147.
- 3',5'-Cyclic GMP => GMP. 3',5'-Cyclic GMP + H2O <=> GMP (R01234, EC 3.1.4.17, 3.1.4.35). Catalysed by retinal rod rhodopsin-sensitive cGMP 3',5'-cyclic phosphodiesterase subunit delta: PrBP (122500869); cGMP-specific 3',5'-cyclic phosphodiesterase, invertebrate: Pde6 (122513109); cGMP-dependent 3',5'-cyclic phosphodiesterase: 122507335.
- GTP => P1,P4-Bis(5'-guanosyl) tetraphosphate. P1,P4-Bis(5'-guanosyl) tetraphosphate + H2O <=> GTP + GMP (R01232, EC 3.6.1.17). Catalysed by bis(5'-nucleosidyl)-tetraphosphatase: Apf.
- IDP <=> ITP. ATP + IDP <=> ADP + ITP (R00722, EC 2.7.4.6). Catalysed by nucleoside-diphosphate kinase: nmdyn-D7, 122500383, 122500385, nmdyn-D6.
- ITP => IMP. ITP + H2O <=> IMP + Diphosphate (R00720, EC 3.6.1.66). Catalysed by XTP/dITP diphosphohydrolase: 122498199.
- IDP => IMP. IDP + H2O <=> IMP + Orthophosphate (R00961, EC 3.6.1.6). Catalysed by ectonucleoside triphosphate diphosphohydrolase 5/6: 122501023, 122501040, 122501042; soluble calcium-activated nucleotidase 1: 122500210.
- ADP-ribose => D-Ribose 5-phosphate. ADP-ribose + H2O <=> AMP + D-Ribose 5-phosphate (R01054, EC 3.6.1.13). Catalysed by ADP-ribose diphosphatase: 122510979.
- alpha-D-Ribose 1-phosphate <=> D-Ribose 5-phosphate (R01057, EC 5.4.2.2, 5.4.2.7). Catalysed by phosphoglucomutase: Pgm1 (122509518); phosphoglucomutase / phosphopentomutase: Pgm2a (122505481).
- P1,P4-Bis(5'-xanthosyl) tetraphosphate => XTP. P1,P4-Bis(5'-xanthosyl) tetraphosphate + H2O <=> XTP + Xanthosine 5'-phosphate (R02805, EC 3.6.1.17). Catalysed by bis(5'-nucleosidyl)-tetraphosphatase: Apf.
- XTP => Xanthosine 5'-phosphate. XTP + H2O <=> Xanthosine 5'-phosphate + Diphosphate (R02720, EC 3.6.1.66). Catalysed by XTP/dITP diphosphohydrolase: 122498199.
- dIDP <=> dITP. ATP + dIDP <=> ADP + dITP (R03530, EC 2.7.4.6). Catalysed by nucleoside-diphosphate kinase: nmdyn-D7, 122500383, 122500385, nmdyn-D6.
- dITP => 2'-Deoxyinosine 5'-phosphate. dITP + H2O <=> 2'-Deoxyinosine 5'-phosphate + Diphosphate (R03531, EC 3.6.1.66). Catalysed by XTP/dITP diphosphohydrolase: 122498199.
- Sulfate => Adenylyl sulfate. ATP + Sulfate <=> Diphosphate + Adenylyl sulfate (R00529, EC 2.7.7.4). Catalysed by 3'-phosphoadenosine 5'-phosphosulfate synthase: Papss (122512534), 122512673.
- Adenylyl sulfate => 3'-Phosphoadenylyl sulfate. ATP + Adenylyl sulfate <=> ADP + 3'-Phosphoadenylyl sulfate (R00509, EC 2.7.1.25). Catalysed by 3'-phosphoadenosine 5'-phosphosulfate synthase: Papss, 122512673.

[Modules complete in this genome]
- De novo purine biosynthesis, PRPP + glutamine => IMP (M00048)
- Adenine ribonucleotide biosynthesis, IMP => ADP,ATP (M00049)
- Guanine ribonucleotide biosynthesis, IMP => GDP,GTP (M00050)
- Deoxyribonucleotide biosynthesis, ADP/GDP/CDP/UDP => dATP/dGTP/dCTP/dUTP (M00053)
- PRPP biosynthesis, ribose-5P => PRPP (M00005)
- Guanine ribonucleotide degradation, GMP => Urate (M00959)
- Adenine ribonucleotide degradation, AMP => Urate (M00958)
